Organism: Homo sapiens

Components:
1. SSBP1 (Single-stranded DNA-binding protein, mitochondrial, UniProt Q04837)
2. CLEC4C (C-type lectin domain family 4 member C, UniProt Q8WTT0)
3. BRF1 (Transcription factor IIIB 90 kDa subunit, UniProt Q92994)
4. REV1 (Translesion synthesis protein REV1, UniProt Q9UBZ9)
5. RCE1 (CAAX prenyl protease 2, UniProt Q9Y256)

hu.MAP: huMAP3_10213.1
Evidence: machine learning method evidence used in automatic assertion (ECO:0008004)

Complex: Predicted complex BRF1-CLEC4C-RCE1-REV1 and others
Complex Portal accession: CPX-17763